Organism: Liquorilactobacillus aquaticus DSM 21051. Proteins placed by automatic annotation (unreviewed entries).

Member: glycine hydroxymethyltransferase (EC 2.1.2.1). Genes: glyA (FC19_GL001514, A0A0R2D0E3)
  (6R)-5,10-methylene-5,6,7,8-tetrahydrofolate + glycine + H2O = (6S)-5,6,7,8-tetrahydrofolate + L-serine [RHEA:15481]
Member: methylenetetrahydrofolate reductase (NADH) (EC 1.5.1.54); methylenetetrahydrofolate reductase [NAD(P)H] (EC 1.5.1.20). Genes: FC19_GL001638 (A0A0R2D0L7)
  (6S)-5-methyl-5,6,7,8-tetrahydrofolate + NAD(+) = (6R)-5,10-methylene-5,6,7,8-tetrahydrofolate + NADH + H(+) [RHEA:19821]
Member: formate--tetrahydrofolate ligase (EC 6.3.4.3). Genes: fhs (FC19_GL001532, A0A0R2DBF9)
  (6S)-5,6,7,8-tetrahydrofolate + formate + ATP = (6R)-10-formyltetrahydrofolate + ADP + phosphate [RHEA:20221]
Member: methylenetetrahydrofolate dehydrogenase (NADP(+)) (EC 1.5.1.5); methenyltetrahydrofolate cyclohydrolase (EC 3.5.4.9). Genes: folD (FC19_GL000723, A0A0R2CYS5)
  (6R)-5,10-methylene-5,6,7,8-tetrahydrofolate + NADP(+) = (6R)-5,10-methenyltetrahydrofolate + NADPH [RHEA:22812]
  (6R)-5,10-methenyltetrahydrofolate + H2O = (6R)-10-formyltetrahydrofolate + H(+) [RHEA:23700]

Pathway: tetrahydrofolate interconversion (one-carbon metabolism) in Liquorilactobacillus aquaticus DSM 21051.
